Alpha-ribazole biosynthesis in Tenacibaculum singaporense

Class: Nucleoside biosynthesis. Proteins placed by automatic annotation (unreviewed entries).

Sub-pathway: alpha-ribazole from 5,6-dimethylbenzimidazole
Step 1 of 2: nicotinate-nucleotide--dimethylbenzimidazole phosphoribosyltransferase (EC 2.4.2.21). Genes: cobT (D6T69_09280, A0A3S8R7G3)
  5,6-dimethylbenzimidazole + nicotinate beta-D-ribonucleotide = alpha-ribazole 5'-phosphate + nicotinate + H(+) [RHEA:11196]
